Pathway: Aminoacyl-tRNA biosynthesis - Serratia proteamaculans
KEGG pathway spe00970
Organism: Serratia proteamaculans (Prokaryotes > Bacteria > Enterobacteria > Serratia)
The steps and any description are KEGG's general ones. This genome's genes are matched to them by orthology.
Class: Genetic Information Processing > Translation

[Reactions]
* L-Tyrosine => L-Tyrosyl-tRNA(Tyr). ATP + L-Tyrosine + tRNA(Tyr) <=> AMP + Diphosphate + L-Tyrosyl-tRNA(Tyr) (R02918, EC 6.1.1.1). Catalysed by tyrosyl-tRNA synthetase: Spro_2219.
* L-Alanine => L-Alanyl-tRNA. ATP + L-Alanine + tRNA(Ala) <=> AMP + Diphosphate + L-Alanyl-tRNA (R03038, EC 6.1.1.7). Catalysed by alanyl-tRNA synthetase: Spro_0843.
* L-Arginine => L-Arginyl-tRNA(Arg). ATP + L-Arginine + tRNA(Arg) <=> AMP + Diphosphate + L-Arginyl-tRNA(Arg) (R03646, EC 6.1.1.19). Catalysed by arginyl-tRNA synthetase: Spro_2791.
* L-Asparagine => L-Asparaginyl-tRNA(Asn). ATP + L-Asparagine + tRNA(Asn) <=> AMP + Diphosphate + L-Asparaginyl-tRNA(Asn) (R03648, EC 6.1.1.22). Catalysed by asparaginyl-tRNA synthetase: Spro_1731.
* L-Asparaginyl-tRNA(Asn) => L-Aspartyl-tRNA(Asn). L-Asparaginyl-tRNA(Asn) + L-Glutamate + Orthophosphate + ADP <=> L-Aspartyl-tRNA(Asn) + L-Glutamine + ATP + H2O (R04212, EC 6.3.5.6). Catalysed by aspartyl-tRNA(Asn)/glutamyl-tRNA(Gln) amidotransferase subunit A: Spro_3904.
* L-Cysteine => L-Cysteinyl-tRNA(Cys). ATP + L-Cysteine + tRNA(Cys) <=> AMP + Diphosphate + L-Cysteinyl-tRNA(Cys) (R03650, EC 6.1.1.16). Catalysed by cysteinyl-tRNA synthetase: Spro_1166.
* L-Glutamine => Glutaminyl-tRNA. ATP + L-Glutamine + tRNA(Gln) <=> AMP + Diphosphate + Glutaminyl-tRNA (R03652, EC 6.1.1.18). Catalysed by glutaminyl-tRNA synthetase: Spro_1229.
* Glutaminyl-tRNA => L-Glutamyl-tRNA(Gln). Glutaminyl-tRNA + L-Glutamate + Orthophosphate + ADP <=> L-Glutamyl-tRNA(Gln) + L-Glutamine + ATP + H2O (R03905, EC 6.3.5.7). Catalysed by aspartyl-tRNA(Asn)/glutamyl-tRNA(Gln) amidotransferase subunit A: Spro_3904.
* Glycine => Glycyl-tRNA(Gly). ATP + Glycine + tRNA(Gly) <=> AMP + Diphosphate + Glycyl-tRNA(Gly) (R03654, EC 6.1.1.14). Catalysed by glycyl-tRNA synthetase alpha chain: Spro_0069; glycyl-tRNA synthetase beta chain: Spro_0070.
* L-Histidine => L-Histidyl-tRNA(His). ATP + L-Histidine + tRNA(His) <=> AMP + Diphosphate + L-Histidyl-tRNA(His) (R03655, EC 6.1.1.21). Catalysed by histidyl-tRNA synthetase: Spro_3608.
* L-Isoleucine => L-Isoleucyl-tRNA(Ile). ATP + L-Isoleucine + tRNA(Ile) <=> AMP + Diphosphate + L-Isoleucyl-tRNA(Ile) (R03656, EC 6.1.1.5). Catalysed by isoleucyl-tRNA synthetase: Spro_0698.
* L-Leucine => L-Leucyl-tRNA. ATP + L-Leucine + tRNA(Leu) <=> AMP + Diphosphate + L-Leucyl-tRNA (R03657, EC 6.1.1.4). Catalysed by leucyl-tRNA synthetase: Spro_1207.
* L-Lysine => L-Lysyl-tRNA. ATP + L-Lysine + tRNA(Lys) <=> AMP + Diphosphate + L-Lysyl-tRNA (R03658, EC 6.1.1.6). Catalysed by lysyl-tRNA synthetase, class II: Spro_3888.
* L-Methionine => L-Methionyl-tRNA. ATP + L-Methionine + tRNA(Met) <=> AMP + Diphosphate + L-Methionyl-tRNA (R03659, EC 6.1.1.10). Catalysed by methionyl-tRNA synthetase: Spro_1573.
* L-Methionyl-tRNA + 10-Formyltetrahydrofolate <=> Tetrahydrofolate + N-Formylmethionyl-tRNA (R03940, EC 2.1.2.9). Catalysed by methionyl-tRNA formyltransferase: Spro_4512.
* L-Phenylalanine => L-Phenylalanyl-tRNA(Phe). ATP + L-Phenylalanine + tRNA(Phe) <=> AMP + Diphosphate + L-Phenylalanyl-tRNA(Phe) (R03660, EC 6.1.1.20). Catalysed by phenylalanyl-tRNA synthetase alpha chain: Spro_2148; phenylalanyl-tRNA synthetase beta chain: Spro_2149.
* L-Proline => L-Prolyl-tRNA(Pro). ATP + L-Proline + tRNA(Pro) <=> AMP + Diphosphate + L-Prolyl-tRNA(Pro) (R03661, EC 6.1.1.15). Catalysed by prolyl-tRNA synthetase: Spro_3758.
* L-Serine => L-Seryl-tRNA(Ser). ATP + L-Serine + tRNA(Ser) <=> AMP + Diphosphate + L-Seryl-tRNA(Ser) (R03662, EC 6.1.1.11). Catalysed by seryl-tRNA synthetase: Spro_1686.
* L-Threonine => L-Threonyl-tRNA(Thr). ATP + L-Threonine + tRNA(Thr) <=> AMP + Diphosphate + L-Threonyl-tRNA(Thr) (R03663, EC 6.1.1.3). Catalysed by threonyl-tRNA synthetase: Spro_2144.
* L-Tryptophan => L-Tryptophanyl-tRNA(Trp). ATP + L-Tryptophan + tRNA(Trp) <=> AMP + Diphosphate + L-Tryptophanyl-tRNA(Trp) (R03664, EC 6.1.1.2). Catalysed by tryptophanyl-tRNA synthetase: Spro_1406, Spro_4599.
* L-Valine => L-Valyl-tRNA(Val). ATP + L-Valine + tRNA(Val) <=> AMP + Diphosphate + L-Valyl-tRNA(Val) (R03665, EC 6.1.1.9). Catalysed by valyl-tRNA synthetase: Spro_0560.
* L-Aspartate => L-Aspartyl-tRNA(Asp). tRNA(Asp) + L-Aspartate + ATP <=> L-Aspartyl-tRNA(Asp) + Diphosphate + AMP (R05577, EC 6.1.1.12). Catalysed by aspartyl-tRNA synthetase: Spro_2781.
* L-Glutamate => L-Glutamyl-tRNA(Glu). tRNA(Glu) + L-Glutamate + ATP <=> L-Glutamyl-tRNA(Glu) + Diphosphate + AMP (R05578, EC 6.1.1.17). Catalysed by glutamyl-tRNA synthetase: Spro_3417.
* L-Serine => L-Seryl-tRNA(Sec). ATP + L-Serine + tRNA(Sec) <=> AMP + Diphosphate + L-Seryl-tRNA(Sec) (R08218, EC 6.1.1.11). Catalysed by seryl-tRNA synthetase: Spro_1686.
* L-Seryl-tRNA(Sec) => L-Selenocysteinyl-tRNA(Sec). L-Seryl-tRNA(Sec) + Selenophosphoric acid <=> L-Selenocysteinyl-tRNA(Sec) + Orthophosphate (R08219, EC 2.9.1.1). Catalysed by L-seryl-tRNA(Ser) seleniumtransferase: Spro_0090, Spro_4375.

[Other genes on the map]
* Spro_R0017: tRNA-Ala [K14218]
* Spro_R0075: tRNA-Ala [K14218]
* Spro_R0076: tRNA-Ala [K14218]
* Spro_R0084: tRNA-Ala [K14218]
* Spro_R0103: tRNA-Ala [K14218]
* Spro_R0003: tRNA-Arg [K14219]
* Spro_R0032: tRNA-Arg [K14219]
* Spro_R0033: tRNA-Arg [K14219]
* Spro_R0034: tRNA-Arg [K14219]
* Spro_R0042: tRNA-Arg [K14219]
* Spro_R0074: tRNA-Arg [K14219]
* Spro_R0067: tRNA-Asn [K14220]
* Spro_R0068: tRNA-Asn [K14220]
* Spro_R0069: tRNA-Asn [K14220]
* Spro_R0070: tRNA-Asn [K14220]
* Spro_R0039: tRNA-Asp [K14221]
* Spro_R0040: tRNA-Asp [K14221]
* Spro_R0100: tRNA-Asp [K14221]
* Spro_R0056: tRNA-Cys [K14222]
* Spro_R0043: tRNA-Gln [K14223]
* Spro_R0045: tRNA-Gln [K14223]
* Spro_R0046: tRNA-Gln [K14223]
* Spro_R0008: tRNA-Glu [K14224]
* Spro_R0036: tRNA-Glu [K14224]
* Spro_R0097: tRNA-Glu [K14224]
* Spro_R0108: tRNA-Glu [K14224]
* Spro_R0013: tRNA-Gly [K14225]
* Spro_R0022: tRNA-Gly [K14225]
* Spro_R0023: tRNA-Gly [K14225]
* Spro_R0024: tRNA-Gly [K14225]
* Spro_R0055: tRNA-Gly [K14225]
* Spro_R0090: tRNA-Gly [K14225]
* Spro_R0004: tRNA-His [K14226]
* Spro_R0016: tRNA-Ile [K14227]
* Spro_R0085: tRNA-Ile [K14227]
* Spro_R0104: tRNA-Ile [K14227]
* Spro_R0005: tRNA-Leu [K14228]
* Spro_R0025: tRNA-Leu [K14228]
* Spro_R0027: tRNA-Leu [K14228]
* Spro_R0028: tRNA-Leu [K14228]
* Spro_R0029: tRNA-Leu [K14228]
* Spro_R0030: tRNA-Leu [K14228]
* Spro_R0047: tRNA-Leu [K14228]
* Spro_R0057: tRNA-Leu [K14228]
* Spro_R0049: tRNA-Lys [K14229]
* Spro_R0051: tRNA-Lys [K14229]
* Spro_R0052: tRNA-Lys [K14229]
* Spro_R0053: tRNA-Lys [K14229]
* Spro_R0080: tRNA-Lys [K14229]
* Spro_R0026: tRNA-Met [K14230]
* Spro_R0044: tRNA-Met [K14230]
* Spro_R0048: tRNA-Met [K14230]
* Spro_R0087: tRNA-Met [K14230]
* Spro_R0088: tRNA-Met [K14230]
* Spro_R0089: tRNA-Met [K14230]
* Spro_R0092: tRNA-Met [K14230]
* Spro_R0020: tRNA-Phe [K14231]
* Spro_R0021: tRNA-Phe [K14231]
* Spro_R0091: tRNA-Phe [K14231]
* Spro_R0002: tRNA-Pro [K14232]
* Spro_R0006: tRNA-Pro [K14232]
* Spro_R0071: tRNA-Pro [K14232]
* Spro_R0031: tRNA-Ser [K14233]
* Spro_R0054: tRNA-Ser [K14233]
* Spro_R0059: tRNA-Ser [K14233]
* Spro_R0060: tRNA-Ser [K14233]
* Spro_R0066: tRNA-Ser [K14233]
* Spro_R0073: tRNA-Ser [K14233]
* Spro_R0011: tRNA-Thr [K14234]
* Spro_R0014: tRNA-Thr [K14234]
* Spro_R0072: tRNA-Thr [K14234]
* Spro_R0094: tRNA-Thr [K14234]
* Spro_R0099: tRNA-Trp [K14235]
* Spro_R0012: tRNA-Tyr [K14236]
* Spro_R0064: tRNA-Tyr [K14236]
* Spro_R0065: tRNA-Tyr [K14236]
* Spro_R0050: tRNA-Val [K14237]
* Spro_R0061: tRNA-Val [K14237]
* Spro_R0062: tRNA-Val [K14237]
* Spro_R0063: tRNA-Val [K14237]
* Spro_R0077: tRNA-Val [K14237]
* Spro_R0078: tRNA-Val [K14237]
* Spro_R0079: tRNA-Val [K14237]
* Spro_R0001: tRNA-Sec [K14238]
